Glycine biosynthesis in Aeromicrobium marinum DSM 15272

Class: Amino-acid biosynthesis. Proteins placed by automatic annotation (unreviewed entries).

Sub-pathway: glycine from L-serine
Step 1 of 1: glycine hydroxymethyltransferase (EC 2.1.2.1). Genes: glyA (HMPREF0063_10437, E2S8T0)
  (6R)-5,10-methylene-5,6,7,8-tetrahydrofolate + glycine + H2O = (6S)-5,6,7,8-tetrahydrofolate + L-serine [RHEA:15481]
